NAD(+) biosynthesis in Athelia psychrophila

Class: Cofactor biosynthesis. Proteins placed by automatic annotation (unreviewed entries).

Sub-pathway: nicotinate D-ribonucleotide from nicotinate
Step 1 of 1: nicotinate phosphoribosyltransferase (EC 6.3.4.21). Genes: FIBSPDRAFT_730798 (A0A166QLR7), FIBSPDRAFT_780954 (A0A166QM42)
  5-phospho-alpha-D-ribose 1-diphosphate + nicotinate + ATP + H2O = nicotinate beta-D-ribonucleotide + ADP + phosphate + diphosphate [RHEA:36163]

Sub-pathway: quinolinate from L-kynurenine
Step 1 of 3: kynurenine 3-monooxygenase (EC 1.14.13.9). Genes: BNA4 (FIBSPDRAFT_735001, A0A166N9K9)
  L-kynurenine + NADPH + O2 + H(+) = 3-hydroxy-L-kynurenine + NADP(+) + H2O [RHEA:20545]
Step 2 of 3: kynureninase (EC 3.7.1.3). Genes: BNA5 (FIBSPDRAFT_856566, A0A166N9J9)
  3-hydroxy-L-kynurenine + H2O = 3-hydroxyanthranilate + L-alanine + H(+) [RHEA:25143]
  L-kynurenine + H2O = anthranilate + L-alanine + H(+) [RHEA:16813]
Step 3 of 3: 3-hydroxyanthranilate 3,4-dioxygenase (EC 1.13.11.6). Genes: BNA1 (FIBSPDRAFT_914367, A0A165WVD8), BNA1 (FIBSPDRAFT_840723, A0A165WVI4), BNA1 (FIBSPDRAFT_914051, A0A165YGD4)
  3-hydroxyanthranilate + O2 = (2Z,4Z)-2-amino-3-carboxymuconate 6-semialdehyde [RHEA:17953]

Sub-pathway: nicotinate D-ribonucleotide from quinolinate
Step 1 of 1: nicotinate-nucleotide diphosphorylase (carboxylating) (EC 2.4.2.19). Genes: FIBSPDRAFT_929869 (A0A166N6U8)
  nicotinate beta-D-ribonucleotide + CO2 + diphosphate = quinolinate + 5-phospho-alpha-D-ribose 1-diphosphate + 2 H(+) [RHEA:12733]

Sub-pathway: deamido-NAD(+) from nicotinate D-ribonucleotide
Step 1 of 1: nicotinate-nucleotide adenylyltransferase (EC 2.7.7.18); nicotinamide-nucleotide adenylyltransferase (EC 2.7.7.1). Genes: FIBSPDRAFT_917914 (A0A166QWI4)
  nicotinate beta-D-ribonucleotide + ATP + H(+) = deamido-NAD(+) + diphosphate [RHEA:22860]
  beta-nicotinamide D-ribonucleotide + ATP + H(+) = diphosphate + NAD(+) [RHEA:21360]

Sub-pathway: NAD(+) from deamido-NAD(+) (L-Gln route)
Step 1 of 1: NAD(+) synthase (glutamine-hydrolyzing) (EC 6.3.5.1). Genes: FIBSPDRAFT_865750 (A0A166FAH4)
  deamido-NAD(+) + L-glutamine + ATP + H2O = L-glutamate + AMP + diphosphate + NAD(+) + H(+) [RHEA:24384]
